Protein homeostasis > ubiquitin-proteasome system > N-degron pathways > Arg/N-degron pathway > Arg/N-recognin activities > type-I-residues E3 ubiquitin ligase (PRT6)
Davidia involucrata, MapMan bin assignment (PLAZA 5.0)

Identifier: 19.2.1.2.2.1
Parent bin: Protein homeostasis > ubiquitin-proteasome system > N-degron pathways > Arg/N-degron pathway > Arg/N-recognin activities

Genes assigned to this bin (1):
- Dinv35601
